Organism: Acetomicrobium mobile DSM 13181. Proteins placed by automatic annotation (unreviewed entries).

Sub-pathway: IMP from hypoxanthine
Step 1 of 1: hypoxanthine phosphoribosyltransferase (EC 2.4.2.8). Genes: Anamo_0840 (I4BW20)
  IMP + diphosphate = hypoxanthine + 5-phospho-alpha-D-ribose 1-diphosphate [RHEA:17973]
  GMP + diphosphate = guanine + 5-phospho-alpha-D-ribose 1-diphosphate [RHEA:25424]

Pathway: IMP biosynthesis via salvage pathway (purine metabolism) in Acetomicrobium mobile DSM 13181.
